D-alanine biosynthesis in Flavobacterium flevense

Class: Amino-acid biosynthesis. Proteins placed by automatic annotation (unreviewed entries).

Sub-pathway: D-alanine from L-alanine
Step 1 of 1: alanine racemase (EC 5.1.1.1). Genes: alr (FFL01_18210, A0A4Y4AYQ7), mur (FFL01_29560, A0A4Y4B2S2)
  L-alanine = D-alanine [RHEA:20249]
